Helicobacter pylori 83

Carbohydrate-active enzymes of this genome, by CAZy family (locus or protein name [GenBank protein]).
Taxonomy ID: 585538
Lineage: cellular organisms; Bacteria; Pseudomonadati; Campylobacterota; Epsilonproteobacteria; Campylobacterales; Helicobacteraceae; Helicobacter; Helicobacter pylori
Glycoside Hydrolases (GH) in 4 proteins; GlycosylTransferases (GT) in 25 proteins; Carbohydrate Esterases (CE) in 1 proteins; Carbohydrate-Binding Modules (CBM) in 1 proteins

GH23
  HMPREF0462_0704 (SlT) [AEE70309.1]
GH23+CBM50
  HMPREF0462_1596 [AEE71200.1]
GH24
  HMPREF0462_0396 [AEE70001.1]
GH33
  HMPREF0462_0836 [AEE70441.1]
GT2
  HMPREF0462_0157 (WbyL) [AEE69762.1]
GT4
  HMPREF0462_1048 (CapJ) [AEE70652.1]
GT8
  HMPREF0462_1117 [AEE70721.1]
  HMPREF0462_1394 (Rfaj4) [AEE70998.1]
  HMPREF0462_0213 (RfaJ) [AEE69818.1]
  HMPREF0462_0262 (fragment) [AEE69867.1]
GT9
  HMPREF0462_0519 [AEE70124.1]
  HMPREF0462_1299 [AEE70903.1]
  HMPREF0462_1203 (RfaF) [AEE70807.1]
  HMPREF0462_0332 (RfaC) [AEE69937.1]
GT10
  HMPREF0462_1089 [AEE70693.1]
  HMPREF0462_0710 (fragment) [AEE70315.1]
GT11
  HMPREF0462_0148 + HMPREF0462_0147 [AEE69752.1]
GT19
  HMPREF0462_0541 (LpxB) [AEE70146.1]
GT25
  HMPREF0462_0580 (Lex2B) [AEE70185.1]
  HMPREF0462_0794 [AEE70399.1]
  HMPREF0462_0602 (Lex2b2) [AEE70207.1]
  HMPREF0462_0793 (fragment) [AEE70398.1]
GT28
  HMPREF0462_1165 (MurG) [AEE70769.1]
GT30
  HMPREF0462_1011 (KdtA) [AEE70615.1]
GT51
  HMPREF0462_0817 (PbpA) [AEE70422.1]
GT82
  HMPREF0462_0272 [AEE69877.1]
GT119
  HMPREF0462_1585 [AEE71189.1]
GT121
  HMPREF0462_0467 [AEE70072.1]
GTnc
  HMPREF0462_0384 (fragment) [AEE69989.1]
CE11
  HMPREF0462_0454 (LpxC) [AEE70059.1]